EMBL GEMs Paenibacillus glucanolyticus 5162: Valine, leucine, and isoleucine metabolism
Organism: Paenibacillus glucanolyticus 5162
17 reactions and 15 genes.
The model file names no subsystems; reactions are grouped by the subsystem or pathway that their identifiers have in BiGG, VMH, KEGG or MetaCyc, so a group may be only a fragment of its pathway.

- H2O + (S)-3-Hydroxyisobutyryl-CoA -> CoA + H+ + 3-Hydroxy-2-methylpropanoate in the cytosol. 3-hydroxyisobutyryl-CoA hydrolase (EC 3.1.2.4), no gene assigned.
- H+ + 2 Pyruvate -> (S)-2-Acetolactate + CO2 in the cytosol. Acetolactate synthase (EC 2.2.1.6), encoded by ilvN [WP_006212251_1] and ilvB [WP_036639718_1].
- (R)-2,3-Dihydroxy-3-methylbutanoate + NADP+ <-> (S)-2-Acetolactate + H+ + NADPH in the cytosol. Ketol-acid reductoisomerase (2,3-dihydroxy-3-methylbutanoate) (EC 1.1.1.86), encoded by WP_036639716.1.
- O2 + 2 Isobutyryl-CoA -> 2 H2O + 2 2-Methylprop-2-enoyl-CoA in the cytosol. Acyl CoA dehydrogenase  isobutyryl CoA (EC 1.3.99.2), encoded by WP_036638652.1 or WP_036644355.1.
- (R)-2,3-Dihydroxy-3-methylbutanoate -> 3-Methyl-2-oxobutanoate + H2O in the cytosol. Dihydroxy-acid dehydratase (2,3-dihydroxy-3-methylbutanoate) (EC 4.2.1.9), encoded by WP_036642989.1.
- 3-Methyl-2-oxobutanoate + Acetyl-CoA + H2O -> 3-Carboxy-3-hydroxy-4-methylpentanoate + CoA + H+ in the cytosol. 2-isopropylmalate synthase (EC 2.3.3.13), encoded by WP_036639713.1 or WP_036640680.1 or WP_036641585.1.
- 2-Isopropylmaleate + H2O <-> 3-Carboxy-3-hydroxy-4-methylpentanoate in the cytosol. 2-isopropylmalate hydratase (EC 4.2.1.33), encoded by leuD [WP_036636936_1] and WP_081742693.1.
- 2-Oxoglutarate + L-Valine <-> 3-Methyl-2-oxobutanoate + L-Glutamate in the cytosol. Valine transaminase (EC 2.6.1.6), encoded by WP_006208828.1 or WP_036640250.1.
- 2-Oxoglutarate + L-Isoleucine <-> (S)-3-Methyl-2-oxopentanoate + L-Glutamate in the cytosol. Isoleucine transaminase (EC 2.6.1.42), encoded by WP_006208828.1 or WP_036640250.1.
- 2-Oxoglutarate + L-Leucine <-> 4-Methyl-2-oxopentanoate + L-Glutamate in the cytosol. Leucine transaminase (EC 2.6.1.67), encoded by WP_006208828.1 or WP_036640250.1.
- 3-Carboxy-2-hydroxy-4-methylpentanoate + NAD+ -> 3-Carboxy-4-methyl-2-oxopentanoate + H+ + NADH in the cytosol. 3-isopropylmalate dehydrogenase (EC 1.1.1.85), encoded by WP_036639709.1.
- 3-Carboxy-4-methyl-2-oxopentanoate + H+ -> 4-Methyl-2-oxopentanoate + CO2 in the cytosol. 2-Oxo-4-methyl-3-carboxypentanoate decarboxylation (EC 1.1.1.85), spontaneous (no gene).
- 3-Carboxy-2-hydroxy-4-methylpentanoate <-> 2-Isopropylmaleate + H2O in the cytosol. 3-isopropylmalate dehydratase (EC 4.2.1.33), encoded by leuD [WP_036636936_1] and WP_081742693.1.
- L-Threonine -> 2-Oxobutanoate + Ammonium in the cytosol. L-threonine deaminase (EC 4.3.1.19), encoded by WP_036640844.1.
- 2-Oxobutanoate + H+ + Pyruvate -> (S)-2-Aceto-2-hydroxybutanoate + CO2 in the cytosol. 2-aceto-2-hydroxybutanoate synthase (EC 2.2.1.6), encoded by ilvN [WP_006212251_1] and ilvB [WP_036639718_1].
- (S)-2-Aceto-2-hydroxybutanoate + H+ + NADPH <-> (R)-2,3-Dihydroxy-3-methylpentanoate + NADP+ in the cytosol. Ketol-acid reductoisomerase (2-Acetolactate) (EC 1.1.1.86), encoded by WP_036639716.1.
- (R)-2,3-Dihydroxy-3-methylpentanoate -> (S)-3-Methyl-2-oxopentanoate + H2O in the cytosol. Dihydroxy-acid dehydratase (2,3-dihydroxy-3-methylpentanoate) (EC 4.2.1.9), encoded by WP_036642989.1.